UDP-N-acetyl-alpha-D-glucosamine biosynthesis in Orenia metallireducens

Class: Nucleotide-sugar biosynthesis. Proteins placed by automatic annotation (unreviewed entries).

Sub-pathway: UDP-N-acetyl-alpha-D-glucosamine from N-acetyl-alpha-D-glucosamine 1-phosphate
Step 1 of 1: UDP-N-acetylglucosamine diphosphorylase (EC 2.7.7.23); glucosamine-1-phosphate N-acetyltransferase (EC 2.3.1.157). Genes: glmU (U472_15655, A0A1C0A6I9), glmU (SAMN06265827_11283, A0A285GZF3)
  N-acetyl-alpha-D-glucosamine 1-phosphate + UTP + H(+) = UDP-N-acetyl-alpha-D-glucosamine + diphosphate [RHEA:13509]
  alpha-D-glucosamine 1-phosphate + acetyl-CoA = N-acetyl-alpha-D-glucosamine 1-phosphate + CoA + H(+) [RHEA:13725]
